Organism: Chlamydomonas reinhardtii
Source: MapMan bin assignment (MapMan 3, JGI v5.5)

Regulation of transcription (1):
CHLRE_09g386550v5

MapMan bin: minor CHO metabolism > others;protein > postranslational modification;RNA
Parent bin: minor CHO metabolism > others;protein
Child terms with annotated genes: minor CHO metabolism > others;protein > postranslational modification;RNA > regulation of transcription (1)
